Organism: Geodermatophilus aquaeductus. Proteins placed by automatic annotation (unreviewed entries).

Sub-pathway: D-alanine from L-alanine
Step 1 of 1: alanine racemase (EC 5.1.1.1). Genes: SAMN06273567_101160 (A0A521AJJ3)
  L-alanine = D-alanine [RHEA:20249]

Pathway: D-alanine biosynthesis (amino-acid biosynthesis) in Geodermatophilus aquaeductus.
